# Vesicle trafficking > post-Golgi trafficking > target membrane fusion > membrane fusion complexes > non-SNARE-type phytolongin

Organism: Vaccinium macrocarpon
Source: MapMan bin assignment (PLAZA 5.0)

Genes assigned to this bin (2):
- vmacro10125
- vmacro17748

Identifier: 22.3.5.1.6
Parent bin: Vesicle trafficking > post-Golgi trafficking > target membrane fusion > membrane fusion complexes
